L-proline degradation into L-glutamate in Leeuwenhoekiella aestuarii

Class: Amino-acid degradation. Proteins placed by automatic annotation (unreviewed entries).

Sub-pathway: L-glutamate from L-proline
Step 2 of 2: L-glutamate gamma-semialdehyde dehydrogenase (EC 1.2.1.88). Genes: DSM04_10297 (A0A4Q0NX25)
  L-glutamate 5-semialdehyde + NAD(+) + H2O = L-glutamate + NADH + 2 H(+) [RHEA:30235]
